RNA processing > mRNA silencing > miRNA pathway > miRNA nuclear export factor (HASTY)
Oryza sativa Kitaake, MapMan bin assignment (PLAZA 5.0)

Identifier: 16.9.2.5
Parent bin: RNA processing > mRNA silencing > miRNA pathway

Genes assigned to this bin (1):
- OsKitaake01g143800
